Pathway: Naphthalene degradation - Actinomadura parvosata subsp. kistnae
KEGG pathway noa00626
Organism: Actinomadura parvosata subsp. kistnae (Prokaryotes > Bacteria > Actinomycetota > Nonomuraea)
Genes are placed on KEGG's reference pathway by orthology. The organism may not use every step.
Only part of this genome's gene assignments is listed here.
Class: Metabolism > Xenobiotics biodegradation and metabolism

Reactions:
* 1-Hydroxymethylnaphthalene => 1-Naphthaldehyde. 1-Hydroxymethylnaphthalene + NAD+ <=> 1-Naphthaldehyde + NADH + H+ (R06917, EC 1.1.1.1). Catalysed by S-(hydroxymethyl)glutathione dehydrogenase / alcohol dehydrogenase: BKM31_16720, BKM31_34750, BKM31_52750; alcohol dehydrogenase, propanol-preferring: BKM31_18300, BKM31_26685.
* (2-Naphthyl)methanol => 2-Naphthaldehyde. (2-Naphthyl)methanol + NAD+ <=> 2-Naphthaldehyde + NADH + H+ (R06927, EC 1.1.1.1). Catalysed by S-(hydroxymethyl)glutathione dehydrogenase / alcohol dehydrogenase: BKM31_16720, BKM31_34750, BKM31_52750; alcohol dehydrogenase, propanol-preferring: BKM31_18300, BKM31_26685.
